A KEGG organism pathway
Organism: Mycobacterium gallinarum (Prokaryotes > Bacteria > Actinomycetota > Mycobacterium)
Derived from the reference map by orthology, which does not show that the pathway is active here.

Reaction sequence 1
1) Propanoyl-CoA => (S)-Methylmalonyl-CoA. ATP + Propanoyl-CoA + HCO3- <=> ADP + Orthophosphate + (S)-Methylmalonyl-CoA (R01859, EC 6.4.1.3). Catalysed by acetyl-CoA/propionyl-CoA/long-chain acyl-CoA carboxylase, biotin carboxylase, biotin carboxyl carrier protein: MGALJ_57550; acetyl-CoA/propionyl-CoA carboxylase carboxyl transferase subunit: MGALJ_21330; propionyl-CoA/long-chain acyl-CoA carboxylase carboxyl transferase subunit: MGALJ_57610; acyl-CoA carboxylase epsilon subunit: MGALJ_57600.
2) (S)-Methylmalonyl-CoA <=> (R)-Methylmalonyl-CoA. (R)-Methylmalonyl-CoA <=> (S)-Methylmalonyl-CoA (R02765, EC 5.1.99.1). Catalysed by methylmalonyl-CoA/ethylmalonyl-CoA epimerase: mce (MGALJ_27020).
3) (R)-Methylmalonyl-CoA <=> Succinyl-CoA (R00833, EC 5.4.99.2). Catalysed by methylmalonyl-CoA mutase: mutA (MGALJ_12640), MGALJ_12650; methylmalonyl-CoA mutase, N-terminal domain: MGALJ_26560; methylmalonyl-CoA mutase, C-terminal domain: MGALJ_26550.

Reaction sequence 2 (genes listed for only part of it)
1) L-Leucine <=> 4-Methyl-2-oxopentanoate. L-Leucine + 2-Oxoglutarate <=> 4-Methyl-2-oxopentanoate + L-Glutamate (R01090, EC 2.6.1.42). Catalysed by branched-chain amino acid aminotransferase: ilvE (MGALJ_20750).
2) 4-Methyl-2-oxopentanoate + Enzyme N6-(lipoyl)lysine => [Dihydrolipoyllysine-residue (2-methylpropanoyl)transferase] S-(3-methylbutanoyl)dihydrolipoyllysine. 4-Methyl-2-oxopentanoate + Thiamin diphosphate <=> 3-Methyl-1-hydroxybutyl-ThPP + CO2 (R07601, EC 1.2.4.4). Catalysed by 2-oxoisovalerate dehydrogenase E1 component subunit alpha: MGALJ_24640; 2-oxoisovalerate dehydrogenase E1 component subunit beta: MGALJ_24630; 2-oxoisovalerate dehydrogenase E1 component: MGALJ_06690, bkdA (MGALJ_32600). Then: 3-Methyl-1-hydroxybutyl-ThPP + Enzyme N6-(lipoyl)lysine <=> [Dihydrolipoyllysine-residue (2-methylpropanoyl)transferase] S-(3-methylbutanoyl)dihydrolipoyllysine + Thiamin diphosphate (R07602, EC 1.2.4.4). Catalysed by 2-oxoisovalerate dehydrogenase E1 component subunit alpha: MGALJ_24640; 2-oxoisovalerate dehydrogenase E1 component subunit beta: MGALJ_24630; 2-oxoisovalerate dehydrogenase E1 component: MGALJ_06690, bkdA.
3) [Dihydrolipoyllysine-residue (2-methylpropanoyl)transferase] S-(3-methylbutanoyl)dihydrolipoyllysine => 3-Methylbutanoyl-CoA + Enzyme N6-(dihydrolipoyl)lysine. 3-Methylbutanoyl-CoA + Enzyme N6-(dihydrolipoyl)lysine <=> CoA + [Dihydrolipoyllysine-residue (2-methylpropanoyl)transferase] S-(3-methylbutanoyl)dihydrolipoyllysine (R04097, EC 2.3.1.168). Catalysed by 2-oxoisovalerate dehydrogenase E2 component (dihydrolipoyl transacylase): MGALJ_24620.
4) Enzyme N6-(dihydrolipoyl)lysine => Enzyme N6-(lipoyl)lysine. Enzyme N6-(dihydrolipoyl)lysine + NAD+ <=> Enzyme N6-(lipoyl)lysine + NADH + H+ (R07618, EC 1.8.1.4). Catalysed by dihydrolipoyl dehydrogenase: lpdA (MGALJ_50470).
5) From the product of step 3: 3-Methylbutanoyl-CoA => 3-Methylcrotonyl-CoA. 3-Methylbutanoyl-CoA + FAD <=> 3-Methylcrotonyl-CoA + FADH2 (R04095, EC 1.3.8.7). Catalysed by acyl-CoA dehydrogenase: MGALJ_10340, MGALJ_13900, acd_3 (MGALJ_21540), MGALJ_21690, MGALJ_25370, MGALJ_25790, MGALJ_25870, MGALJ_25920, MGALJ_30250, MGALJ_33870, MGALJ_44260, MGALJ_46180, MGALJ_47200, MGALJ_59380, MGALJ_59500.
6) 3-Methylcrotonyl-CoA => 3-Methylglutaconyl-CoA. ATP + 3-Methylcrotonyl-CoA + HCO3- <=> ADP + Orthophosphate + 3-Methylglutaconyl-CoA (R04138, EC 6.4.1.4). Catalysed by 3-methylcrotonyl-CoA carboxylase alpha subunit: MGALJ_24710; 3-methylcrotonyl-CoA carboxylase beta subunit: MGALJ_24720.
7) 3-Methylglutaconyl-CoA <=> (S)-3-Hydroxy-3-methylglutaryl-CoA. Reaction R02085. No gene is listed for this step.
8) (S)-3-Hydroxy-3-methylglutaryl-CoA => Acetoacetate. (S)-3-Hydroxy-3-methylglutaryl-CoA <=> Acetyl-CoA + Acetoacetate (R01360, EC 4.1.3.4). Catalysed by hydroxymethylglutaryl-CoA lyase: MGALJ_59410.

Further reactions
* 3-Methyl-2-oxobutanoic acid + Thiamin diphosphate => 2-Methyl-1-hydroxypropyl-ThPP. 3-Methyl-2-oxobutanoic acid + Thiamin diphosphate <=> 2-Methyl-1-hydroxypropyl-ThPP + CO2 (R07599, EC 1.2.4.4). Catalysed by 2-oxoisovalerate dehydrogenase E1 component subunit alpha: MGALJ_24640; 2-oxoisovalerate dehydrogenase E1 component subunit beta: MGALJ_24630; 2-oxoisovalerate dehydrogenase E1 component: MGALJ_06690, bkdA.
* 2-Methyl-1-hydroxypropyl-ThPP + Enzyme N6-(lipoyl)lysine <=> [Dihydrolipoyllysine-residue (2-methylpropanoyl)transferase] S-(2-methylpropanoyl)dihydrolipoyllysine + Thiamin diphosphate (R07600, EC 1.2.4.4). Catalysed by 2-oxoisovalerate dehydrogenase E1 component subunit alpha: MGALJ_24640; 2-oxoisovalerate dehydrogenase E1 component subunit beta: MGALJ_24630; 2-oxoisovalerate dehydrogenase E1 component: MGALJ_06690, bkdA.
* (S)-3-Methyl-2-oxopentanoic acid + Thiamin diphosphate => 2-Methyl-1-hydroxybutyl-ThPP. (S)-3-Methyl-2-oxopentanoic acid + Thiamin diphosphate <=> 2-Methyl-1-hydroxybutyl-ThPP + CO2 (R07603, EC 1.2.4.4). Catalysed by 2-oxoisovalerate dehydrogenase E1 component subunit alpha: MGALJ_24640; 2-oxoisovalerate dehydrogenase E1 component subunit beta: MGALJ_24630; 2-oxoisovalerate dehydrogenase E1 component: MGALJ_06690, bkdA.
* Enzyme N6-(lipoyl)lysine + 2-Methyl-1-hydroxybutyl-ThPP => [Dihydrolipoyllysine-residue (2-methylpropanoyl)transferase] S-(2-methylbutanoyl)dihydrolipoyllysine + Thiamin diphosphate. 2-Methyl-1-hydroxybutyl-ThPP + Enzyme N6-(lipoyl)lysine <=> [Dihydrolipoyllysine-residue (2-methylpropanoyl)transferase] S-(2-methylbutanoyl)dihydrolipoyllysine + Thiamin diphosphate (R07604, EC 1.2.4.4). Catalysed by 2-oxoisovalerate dehydrogenase E1 component subunit alpha: MGALJ_24640; 2-oxoisovalerate dehydrogenase E1 component subunit beta: MGALJ_24630; 2-oxoisovalerate dehydrogenase E1 component: MGALJ_06690, bkdA.
* [Dihydrolipoyllysine-residue (2-methylpropanoyl)transferase] S-(2-methylbutanoyl)dihydrolipoyllysine => (S)-2-Methylbutanoyl-CoA + Enzyme N6-(dihydrolipoyl)lysine. (S)-2-Methylbutanoyl-CoA + Enzyme N6-(dihydrolipoyl)lysine <=> CoA + [Dihydrolipoyllysine-residue (2-methylpropanoyl)transferase] S-(2-methylbutanoyl)dihydrolipoyllysine (R03174, EC 2.3.1.168). Catalysed by 2-oxoisovalerate dehydrogenase E2 component (dihydrolipoyl transacylase): MGALJ_24620.
* (S)-2-Methylbutanoyl-CoA => 2-Methylbut-2-enoyl-CoA. (S)-2-Methylbutanoyl-CoA + Acceptor <=> 2-Methylbut-2-enoyl-CoA + Reduced acceptor (R03172, EC 1.3.8.5, 1.3.8.7). Catalysed by acyl-CoA dehydrogenase: MGALJ_10340, MGALJ_13900, acd_3, MGALJ_21690, MGALJ_25370, MGALJ_25790, MGALJ_25870, MGALJ_25920, MGALJ_30250, MGALJ_33870, MGALJ_44260, MGALJ_46180, MGALJ_47200, MGALJ_59380, MGALJ_59500; short-chain 2-methylacyl-CoA dehydrogenase: MGALJ_24700.
* 2-Methylbut-2-enoyl-CoA => (2S,3S)-3-Hydroxy-2-methylbutanoyl-CoA. (2S,3S)-3-Hydroxy-2-methylbutanoyl-CoA <=> 2-Methylbut-2-enoyl-CoA + H2O (R04204, EC 4.2.1.17). Catalysed by enoyl-CoA hydratase: echA17 (MGALJ_05250), MGALJ_12440, MGALJ_24610, echA8 (MGALJ_31660); 3-hydroxyacyl-CoA dehydrogenase / enoyl-CoA hydratase / 3-hydroxybutyryl-CoA epimerase: fadB (MGALJ_35890).
* (2S,3S)-3-Hydroxy-2-methylbutanoyl-CoA <=> 2-Methylacetoacetyl-CoA. (2S,3S)-3-Hydroxy-2-methylbutanoyl-CoA + NAD+ <=> 2-Methylacetoacetyl-CoA + NADH + H+ (R04203, EC 1.1.1.35). Catalysed by 3-hydroxyacyl-CoA dehydrogenase / enoyl-CoA hydratase / 3-hydroxybutyryl-CoA epimerase: fadB.
* 2-Methylacetoacetyl-CoA => Propanoyl-CoA + Acetyl-CoA. Propanoyl-CoA + Acetyl-CoA <=> CoA + 2-Methylacetoacetyl-CoA (R00927, EC 2.3.1.16). Catalysed by acetyl-CoA acyltransferase: MGALJ_11020, MGALJ_25880, MGALJ_29580, ltp1_1 (MGALJ_31800), ltp1_2 (MGALJ_33690), fadA5 (MGALJ_38190), fadA6 (MGALJ_38330).
* Acetyl-CoA <=> Acetoacetyl-CoA. 2 Acetyl-CoA <=> CoA + Acetoacetyl-CoA (R00238, EC 2.3.1.16, 2.3.1.9). Catalysed by acetyl-CoA C-acetyltransferase: fadA5, fadA6, MGALJ_01020, MGALJ_04200, MGALJ_04320, MGALJ_13490, MGALJ_16910, MGALJ_27010, MGALJ_29880, MGALJ_30210, MGALJ_31620, MGALJ_34050, MGALJ_34650, MGALJ_35900, MGALJ_37830, MGALJ_47390; acetyl-CoA acyltransferase: MGALJ_11020, MGALJ_25880, MGALJ_29580, ltp1_1, ltp1_2, fadA5, fadA6.
* [Dihydrolipoyllysine-residue (2-methylpropanoyl)transferase] S-(2-methylpropanoyl)dihydrolipoyllysine => 2-Methylpropanoyl-CoA + Enzyme N6-(dihydrolipoyl)lysine. 2-Methylpropanoyl-CoA + Enzyme N6-(dihydrolipoyl)lysine <=> CoA + [Dihydrolipoyllysine-residue (2-methylpropanoyl)transferase] S-(2-methylpropanoyl)dihydrolipoyllysine (R02662, EC 2.3.1.168). Catalysed by 2-oxoisovalerate dehydrogenase E2 component (dihydrolipoyl transacylase): MGALJ_24620.
* 2-Methylpropanoyl-CoA => 2-Methylprop-2-enoyl-CoA. 2-Methylpropanoyl-CoA + Acceptor <=> 2-Methylprop-2-enoyl-CoA + Reduced acceptor (R02661, EC 1.3.8.5, 1.3.8.7). Catalysed by acyl-CoA dehydrogenase: MGALJ_10340, MGALJ_13900, acd_3, MGALJ_21690, MGALJ_25370, MGALJ_25790, MGALJ_25870, MGALJ_25920, MGALJ_30250, MGALJ_33870, MGALJ_44260, MGALJ_46180, MGALJ_47200, MGALJ_59380, MGALJ_59500; short-chain 2-methylacyl-CoA dehydrogenase: MGALJ_24700.
* 2-Methylprop-2-enoyl-CoA => (S)-3-Hydroxyisobutyryl-CoA. 2-Methylprop-2-enoyl-CoA + H2O <=> (S)-3-Hydroxyisobutyryl-CoA (R04224, EC 4.2.1.17). Catalysed by enoyl-CoA hydratase: echA17, MGALJ_12440, MGALJ_24610, echA8; 3-hydroxyacyl-CoA dehydrogenase / enoyl-CoA hydratase / 3-hydroxybutyryl-CoA epimerase: fadB.
* (S)-3-Hydroxyisobutyrate <=> (S)-Methylmalonate semialdehyde. (S)-3-Hydroxyisobutyrate + NAD+ <=> (S)-Methylmalonate semialdehyde + NADH + H+ (R05066, EC 1.1.1.31). Catalysed by 3-hydroxyisobutyrate dehydrogenase: mmsB_2 (MGALJ_55500).
* (S)-Methylmalonate semialdehyde => Methylmalonate. (S)-Methylmalonate semialdehyde + NAD+ + H2O <=> Methylmalonate + NADH + H+ (R03869, EC 1.2.1.3). Catalysed by aldehyde dehydrogenase (NAD+): MGALJ_02600, aldA_1 (MGALJ_02980), aldA_2 (MGALJ_03530), MGALJ_06480, MGALJ_06990, MGALJ_17880, dhaS (MGALJ_22400), MGALJ_25260, MGALJ_30140, MGALJ_30710, MGALJ_32070, MGALJ_32730, MGALJ_34780, MGALJ_37060, MGALJ_46110, MGALJ_47250, MGALJ_59900.
* 3-Methylcrotonyl-CoA <=> 3-Hydroxyisovaleryl-CoA. 3-Hydroxyisovaleryl-CoA <=> 3-Methylcrotonyl-CoA + H2O (R04137, EC 4.2.1.17). Catalysed by enoyl-CoA hydratase: echA17, MGALJ_12440, MGALJ_24610, echA8; 3-hydroxyacyl-CoA dehydrogenase / enoyl-CoA hydratase / 3-hydroxybutyryl-CoA epimerase: fadB.
* Acetoacetate => Acetoacetyl-CoA. ATP + Acetoacetate + CoA <=> AMP + Diphosphate + Acetoacetyl-CoA (R01357, EC 6.2.1.16). Catalysed by acetoacetyl-CoA synthetase: MGALJ_38460.
* L-Valine <=> 3-Methyl-2-oxobutanoic acid. L-Valine + 2-Oxoglutarate <=> 3-Methyl-2-oxobutanoic acid + L-Glutamate (R01214, EC 2.6.1.42). Catalysed by branched-chain amino acid aminotransferase: ilvE.
* 2-Methyl-3-oxopropanoate => Propanoyl-CoA. 2-Methyl-3-oxopropanoate + CoA + NAD+ <=> Propanoyl-CoA + CO2 + NADH + H+ (R00922, EC 1.2.1.27). Catalysed by malonate-semialdehyde dehydrogenase (acetylating) / methylmalonate-semialdehyde dehydrogenase: mmsA_1 (MGALJ_23890), mmsA_2 (MGALJ_55520).
* L-Isoleucine <=> (S)-3-Methyl-2-oxopentanoic acid. L-Isoleucine + 2-Oxoglutarate <=> (S)-3-Methyl-2-oxopentanoic acid + L-Glutamate (R02199, EC 2.6.1.42). Catalysed by branched-chain amino acid aminotransferase: ilvE.
* L-3-Aminoisobutanoate <=> (S)-Methylmalonate semialdehyde. L-3-Aminoisobutanoate + 2-Oxoglutarate <=> (S)-Methylmalonate semialdehyde + L-Glutamate (R04188, EC 2.6.1.22). Catalysed by 4-aminobutyrate aminotransferase / (S)-3-amino-2-methylpropionate transaminase / 5-aminovalerate transaminase: gabT (MGALJ_10540).

The pathway described above: Valine, leucine and isoleucine degradation - Mycobacterium gallinarum
KEGG pathway mgau00280
Class: Metabolism > Amino acid metabolism

Modules complete in this genome
* Propanoyl-CoA metabolism, propanoyl-CoA => succinyl-CoA (M00741)
